Organism: Rattus norvegicus (translated from human by orthology)

Regulation collected from pathway and interaction resources:
Foxp3 regulates transcription of [this gene product] [HTRIdb; PMID 20554955]

Target: A0A8I6A515
Identifier: A0A8I6A515